N(7)-methylguanine-tRNA biosynthesis in Photobacterium halotolerans

Class: tRNA modification. Proteins placed by automatic annotation (unreviewed entries).

Member: tRNA (guanine(46)-N(7))-methyltransferase (EC 2.1.1.33). Genes: trmB (KY46_10020, A0A0F5VCR0)
  guanosine(46) in tRNA + S-adenosyl-L-methionine = N(7)-methylguanosine(46) in tRNA + S-adenosyl-L-homocysteine [RHEA:42708]
